One subsystem of EMBL GEMs Myxococcus xanthus DK 1622, a genome-scale metabolic model of Myxococcus xanthus DK 1622: 25 reactions and 5 genes.
The model file names no subsystems; reactions are grouped by the subsystem or pathway that their identifiers have in BiGG, VMH, KEGG or MetaCyc, so a group may be only a fragment of its pathway.

reaction | equation | compartment | EC | gene rule | PMID
Ketogluconate transport via diffusion  extracellular to periplasm | 2-Dehydro-D-gluconate [extracellular space] ⇌ 2-Dehydro-D-gluconate [periplasm] | several | - | - | -
2-oxobutanoate transport via diffusion (extracellular to periplasm) | 2-Oxobutanoate [extracellular space] ⇌ 2-Oxobutanoate [periplasm] | several | - | MXAN_RS30270 or traB | -
3-methylbutanoic acid transport via diffusion (extracellular to periplasm) | 3-Methylbutanoic acid [extracellular space] ⇌ 3-Methylbutanoic acid [periplasm] | several | - | MXAN_RS30270 or traB | -
4-hydroxybenzaldehyde transport via diffusion (extracellular to periplasm) | 4-Hydroxybenzaldehyde [extracellular space] ⇌ 4-Hydroxybenzaldehyde [periplasm] | several | - | MXAN_RS30270 or traB | -
Adenosine transport via diffusion (extracellular to periplasm) | Adenosine [extracellular space] ⇌ Adenosine [periplasm] | several | - | - | -
Arsenate transporter (extracellular to periplasm) | Arsenate [extracellular space] ⇌ Arsenate [periplasm] | several | - | MXAN_RS30270 or traB | -
Butanol transport via diffusion (extracellular to periplasm) | Butanol [extracellular space] ⇌ Butanol [periplasm] | several | - | MXAN_RS30270 or traB | -
Benzaldehyde transport via diffusion (Extra-organism to periplasm) | Benzaldehyde [periplasm] ⇌ Benzaldehyde [extracellular space] | several | - | MXAN_RS30270 or traB | -
Benzoate transport via diffusion (extracellular to periplasm) | Benzoate [extracellular space] ⇌ Benzoate [periplasm] | several | - | MXAN_RS30270 or traB | -
CHOLS LPAREN ex RPAREN | Choline sulfate [extracellular space] ⇌ Choline sulfate [periplasm] | several | - | WP_011552847.1 | -
Cromate transport via diffusion (extracellular to periplasm) | Chromate [extracellular space] ⇌ Chromate [periplasm] | several | - | MXAN_RS30270 or traB | -
Fatty acid (dodecanoate) transport via facilitated irreversible diffusion (extracellular to periplasm) | Dodecanoate (n-C12:0) [extracellular space] → Dodecanoate (n-C12:0) [periplasm] | several | - | MXAN_RS34075 | -
Guanine transport via diffusion (extracellular to periplasm) | Guanine [extracellular space] ⇌ Guanine [periplasm] | several | - | MXAN_RS30270 or traB | -
Hexadecanoate transport via facilitated irreversible diffusion (extracellular to periplasm) | Hexadecanoate (n-C16:0) [extracellular space] → Hexadecanoate (n-C16:0) [periplasm] | several | - | MXAN_RS34075 | -
Hexadecenoate transport via facilitated irreversible diffusion (extracellular to periplasm) | Hexadecenoate (n-C16:1) [extracellular space] → Hexadecenoate (n-C16:1) [periplasm] | several | - | MXAN_RS34075 | -
4-hydroxyphenylacetate transport via diffusion (extracellular to periplasm) | 4-Hydroxyphenylacetate [extracellular space] ⇌ 4-Hydroxyphenylacetate [periplasm] | several | - | MXAN_RS26905 | -
Isobutyrate transport via diffusion (extracellular to periplasm) | Isobutyrate [extracellular space] ⇌ Isobutyrate [periplasm] | several | - | MXAN_RS30270 or traB | -
KDO(2)-lipid IV A transport via vector (periplasm to extracellular) | KDO(2)-lipid IV(A) [periplasm] → KDO(2)-lipid IV(A) [extracellular space] | several | - | - | -
Octadecanoate transport via facilitated irreversible diffusion (extracellular to periplasm) | Octadecanoate (n-C18:0) [extracellular space] → Octadecanoate (n-C18:0) [periplasm] | several | - | MXAN_RS34075 | -
Octadecenoate (n-C18:1) transport via facilitated irreversible diffusion (extracellular to periplasm) | Octadecenoate (n-C18:1) [extracellular space] → Octadecenoate (n-C18:1) [periplasm] | several | - | MXAN_RS34075 | -
Oxalate:Formate antiporter (extracellular to periplasm) | Oxalate [extracellular space] ⇌ Oxalate [periplasm] | several | - | MXAN_RS30270 or traB | -
Propanol transport via diffusion (extracellular to periplasm) | 1-Propanol [extracellular space] ⇌ 1-Propanol [periplasm] | several | - | MXAN_RS30270 or traB | -
Toluene  outer membrane porin transport | Toluene [extracellular space] ⇌ Toluene [periplasm] | several | - | MXAN_RS30270 or traB | -
Tetradecanoate transport via facilitated irreversible diffusion (extracellular to periplasm) | Tetradecanoate (n-C14:0) [extracellular space] → Tetradecanoate (n-C14:0) [periplasm] | several | - | MXAN_RS34075 | -
Tetradecenoate transport via facilitated irreversible diffusion (extracellular to periplasm) | Tetradecenoate (n-C14:1) [extracellular space] → Tetradecenoate (n-C14:1) [periplasm] | several | - | MXAN_RS34075 | -

Subsystem: Transport, Outer Membrane